Enterobactin biosynthesis in Chitinivorax tropicus

Class: Siderophore biosynthesis. Proteins placed by automatic annotation (unreviewed entries).

Member. Genes: HNQ59_000028 (A0A840MJM4), HNQ59_001762 (A0A840MQL7)
  apo-[aryl-carrier protein] + CoA = holo-[aryl-carrier protein] + adenosine 3',5'-bisphosphate + H(+) [RHEA:48404]
  apo-[peptidyl-carrier protein] + CoA = holo-[peptidyl-carrier protein] + adenosine 3',5'-bisphosphate + H(+) [RHEA:46228]
